# Photosynthesis > photophosphorylation > chlororespiration > NADH dehydrogenase-like (NDH) complex > subcomplex A > component NdhN

Organism: Elaeis guineensis
Source: MapMan bin assignment (PLAZA 5.0)

Genes assigned to this bin (1):
- p5.00_sc00015_p0072

Identifier: 1.1.8.1.2.7
Parent bin: Photosynthesis > photophosphorylation > chlororespiration > NADH dehydrogenase-like (NDH) complex > subcomplex A
